LPS core biosynthesis in Apibacter adventoris

Class: Bacterial outer membrane biogenesis. Proteins placed by automatic annotation (unreviewed entries).

Member: lipid IVA 3-deoxy-D-manno-octulosonic acid transferase (EC 2.4.99.12). Genes: C4S77_02150 (A0A2S8AFR8)
  lipid IVA (E. coli) + CMP-3-deoxy-beta-D-manno-octulosonate = alpha-Kdo-(2->6)-lipid IVA (E. coli) + CMP + H(+) [RHEA:28066]
